Organism: Bacillus solimangrovi. Proteins placed by automatic annotation (unreviewed entries).

Member: tRNA (guanine(46)-N(7))-methyltransferase (EC 2.1.1.33). Genes: trmB (BFG57_03270, A0A1E5LCV0)
  guanosine(46) in tRNA + S-adenosyl-L-methionine = N(7)-methylguanosine(46) in tRNA + S-adenosyl-L-homocysteine [RHEA:42708]

Pathway: N(7)-methylguanine-tRNA biosynthesis (trna modification) in Bacillus solimangrovi.
